Organism: Frigidibacter albus. Proteins placed by automatic annotation (unreviewed entries).

Member: tRNA (guanine(46)-N(7))-methyltransferase (EC 2.1.1.33). Genes: trmB (GS660_14080, A0A6L8VLH2)
  guanosine(46) in tRNA + S-adenosyl-L-methionine = N(7)-methylguanosine(46) in tRNA + S-adenosyl-L-homocysteine [RHEA:42708]

Pathway: N(7)-methylguanine-tRNA biosynthesis (trna modification) in Frigidibacter albus.
